L-tryptophan biosynthesis in Rhodococcus maanshanensis

Class: Amino-acid biosynthesis. Proteins placed by automatic annotation (unreviewed entries).

Sub-pathway: L-tryptophan from chorismate
Step 1 of 5: anthranilate synthase (EC 4.1.3.27). Genes: trpE (SAMN05444583_11786, A0A1H7U7N5)
  chorismate + L-glutamine = anthranilate + pyruvate + L-glutamate + H(+) [RHEA:21732]
Step 2 of 5: anthranilate phosphoribosyltransferase (EC 2.4.2.18). Genes: trpD (SAMN05444583_1146, A0A1H7SQZ7)
  N-(5-phospho-beta-D-ribosyl)anthranilate + diphosphate = 5-phospho-alpha-D-ribose 1-diphosphate + anthranilate [RHEA:11768]
Step 3 of 5: phosphoribosylanthranilate isomerase (EC 5.3.1.24). Genes: trpF (SAMN05444583_11184, A0A1H7RG34)
  N-(5-phospho-beta-D-ribosyl)anthranilate = 1-(2-carboxyphenylamino)-1-deoxy-D-ribulose 5-phosphate [RHEA:21540]
Step 4 of 5: indole-3-glycerol-phosphate synthase (EC 4.1.1.48). Genes: trpC (SAMN05444583_11784, A0A1H7U6J0)
  1-(2-carboxyphenylamino)-1-deoxy-D-ribulose 5-phosphate + H(+) = (1S,2R)-1-C-(indol-3-yl)glycerol 3-phosphate + CO2 + H2O [RHEA:23476]
Step 5 of 5: tryptophan synthase (EC 4.2.1.20). Genes: trpB (SAMN05444583_116104, A0A1H7TUR1), trpB (SAMN05444583_11783, A0A1H7U7D3), trpA (SAMN05444583_11782, A0A1H7U8K8)
  (1S,2R)-1-C-(indol-3-yl)glycerol 3-phosphate + L-serine = D-glyceraldehyde 3-phosphate + L-tryptophan + H2O [RHEA:10532]
